Organism: Micromonas pusilla CCMP1545
Source: MpusillaCyc enzyme list, placed on PMN pathways by enzyme name (computationally predicted pathway/genome database)

Reaction steps:
1. acetyl-CoA + spermine => N1-acetylspermine + coenzyme A + H+ (EC 2.3.1.57)
   no enzyme is linked to this step in the database
2. N1-acetylspermine + dioxygen + H2O => spermidine + 3-acetamidopropanal + hydrogen peroxide (EC 1.5.3.13)
   no enzyme is linked to this step in the database
3. spermine + dioxygen + H2O => spermidine + 3-aminopropanal + hydrogen peroxide (EC 1.5.3.17, 1.5.3.16)
   enzyme: spermine oxidase, encoded by MICPUC2.E_GW1.16.234.1, MICPUC2.E_GW1.15.34.1, MICPUC2.PG.C_120085, MICPUC2.EUGENE.0000120092, MICPUC2.EUGENE.0000120091
4. acetyl-CoA + spermidine => N1-acetylspermidine + H+ + coenzyme A (EC 2.3.1.57)
   enzyme: diamine N-acetyltransferase, encoded by E_GW1.1.1592.1, GM1.62_G
   follows step 2
5. N1-acetylspermidine + dioxygen + H2O => putrescine + 3-acetamidopropanal + hydrogen peroxide (EC 1.5.3.13, 1.5.3.17)
   enzyme: N1-acetylspermidine oxidase, encoded by MICPUC2.E_GW1.16.234.1, MICPUC2.E_GW1.15.34.1, MICPUC2.PG.C_120085, MICPUC2.EUGENE.0000120092, MICPUC2.EUGENE.0000120091

Genes (7): MICPUC2.E_GW1.16.234.1, MICPUC2.E_GW1.15.34.1, MICPUC2.PG.C_120085, MICPUC2.EUGENE.0000120092, MICPUC2.EUGENE.0000120091, E_GW1.1.1592.1, GM1.62_G

This is the pathway spermine and spermidine degradation I

Identifier: PWY-6117
Synonyms: polyamine degradation I
Pathway class: Spermine and Spermidine Degradation
Expected taxonomic range: Opisthokonta; Apicomplexa
References: PMID 13678416, 16756494, 15221502, 17371265

Summary (from the reference record of this pathway):
General Background Polyamines such as spermine and spermidine are required for normal cellular function through their interaction with cellular macromolecules. They are critical regulators of cell growth, differentiation and death. Their metabolism is complex and many mechanisms regulate their levels to maintain polyamine homeostasis, including transcriptional, translational and post-translational regulation. Polyamine research has been of particular interest in the development of drugs to treat parasitic infections and cancer. Polyamines are found in all forms of life with the exception of the Methanobacteriales and Halobacteriales orders of archaea. In eukaryotic cells, the three polyamines spermine, spermidine and putrescine are biosynthesized from L-arginine (via L-ornithine) and L-methionine (see pathways spermine biosynthesis, spermidine biosynthesis I and putrescine biosynthesis III). Their degradation has been described as a retroconversion (or counter-conversion) of the biosynthetic process. Reviewed in [PMID 13678416] and [PMID 16756494]. Also see putrescine degradation III. About This Pathway In mammalian cells, the main mechanism for spermine and spermidine degradation involves the use of acetyl-CoA to convert them to N1-acetylated derivatives in the cytosol (a rate-limiting, or regulatory step) controlled by the inducible enzyme spermidine/spermine N1-acetyltransferase. This is followed by oxidation of the N1-acetylated derivatives in perosxisomes by a peroxisomal polyamine oxidase that has a preference for acetylated substrates. In addition, a cytosolic spermine oxidase degrades spermine to spermidine. The 3-aminopropanal formed in this reaction is an intermediate in β-alanine biosynthesis (see β-alanine biosynthesis I and β-alanine biosynthesis). The metabolic fate of 3-acetamidopropanal is unclear, although it may be metabolized within peroxisomes by aldehyde and alcohol dehydrogenases and may give rise to β-alanine via EC 3.5.1.21 (reviewed in [PMID 15221502]). Hydrogen peroxide may be degraded by peroxisomal catalase. In addition to their retroconversion to spermidine or putrescine, the N1-acetylated derivatives are also be exported from normal cells into the extracellular environment, as is putrescine. However, they are found in high concentration inside cancer cells, which links altered polyamine metabolism with carcinogenesis. This is an active field of research. The direct conversion of spermine to spermidine without acetylation, via spermine oxidase, is a more recent discovery and its significance to polyamine metabolism is under investigation. Reviewed in [PMID 13678416, 16756494] and [PMID 17371265].
